Electron transport from NADPH to Ferredoxin

Organism: Gallus gallus
Source: Reactome R-GGA-2395516; GO: ferredoxin metabolic process (GO:0006124)

Inferred computationally, by protein orthology, from the curated human pathway; names of forms and residue numbers follow that pathway's proteins.

Part of: Mitochondrial iron-sulfur cluster biogenesis

Evidence (PubMed): 10899784, 20547883, 22101253, 7050653

Steps in order:

Step 1: NADPH transfers electrons to FDXR
Equation: NADPH + H+ + FDXR:FAD => NADP+ + FDXR:FADH2
Takes place in: mitochondrial matrix
Enzyme or catalyst: FDXR, ferredoxin-NADP+ reductase activity (EC 1.18.1.2)
Where:
  FDXR:FAD = complex of FAD, FDXR
  FDXR:FADH2 = complex of FADH2, FDXR
Evidence (PubMed): 1567230
Next: step 2

Step 2: FDXR transfers electrons to FDX1,2 (FDX1L)
Equation: FDXR:FADH2 + 2 Oxidized Ferredoxin => 2 Reduced Ferredoxin + 2 H+ + FDXR:FAD
Takes place in: mitochondrial matrix
Enzyme or catalyst: FDXR, ferredoxin-NADP+ reductase activity (EC 1.18.1.2)
Where:
  Oxidized Ferredoxin = any of FDX1 (ox.), FDX2 (oxidized)
  FDX1 (ox.) = complex of FDX1, (2Fe-2S)2+
  (2Fe-2S)2+ = di-mu-sulfido-diiron(2+)
  FDX2 (oxidized) = complex of LOC107050964, (2Fe-2S)2+
  Reduced Ferredoxin = any of FDX1 (red.), FDX2 (reduced)
  FDX1 (red.) = complex of (2Fe-2S)(1+), FDX1
  (2Fe-2S)(1+) = di-mu-sulfido-diiron(1+)
  FDX2 (reduced) = complex of (2Fe-2S)(1+), LOC107050964
Evidence (PubMed): 20547883, 22101253
Leads on, in another pathway, to: FXN:NFS1:ISD11:ISCU assembles 2Fe-2S iron-sulfur cluster (in Mitochondrial iron-sulfur cluster biogenesis)

Genes (3): FDX1, FDXR, LOC107050964